Path2Models BMID000000142467: Glycosaminoglycan biosynthesis - chondroitin sulfate / dermatan sulfate
Organism: Oryza sativa subsp. japonica
1 reaction and 1 gene.
The model assigns no subsystems; reactions are grouped by the KEGG pathway of their KEGG reaction, so a group may be only a fragment of its pathway. Arrows are two-way because the pipeline did not curate directions.

1. MNXR59967_i, EC 2.4.2.26
   H(+) + UDP + D-Xylosylprotein ⇌ UDP-alpha-D-xylose + Protein serine  (intracellular)
   Genes: Os01t0201100_01